Pathway: Selenocompound metabolism - Neophocaena asiaeorientalis asiaeorientalis (Yangtze finless porpoise)
KEGG pathway nasi00450
Organism: Neophocaena asiaeorientalis asiaeorientalis (Yangtze finless porpoise) (Eukaryotes > Animals > Mammals > Artiodactyla)
Projected from a reference pathway through KEGG orthologs, so not all of it need apply to this organism.
Class: Metabolism > Metabolism of other amino acids

Reactions
  L-Selenocysteine => L-Alanine + Hydrogen selenide. L-Selenocysteine + Reduced acceptor <=> Hydrogen selenide + L-Alanine + Acceptor (R03599, EC 4.4.1.16). Catalysed by selenocysteine lyase: SCLY (112404716).
  Hydrogen selenide => Selenophosphoric acid. ATP + Hydrogen selenide + H2O <=> AMP + Selenophosphoric acid + Orthophosphate (R03595, EC 2.7.9.3). Catalysed by selenide, water dikinase: SEPHS1 (112395508), SEPHS2 (112399429).
  O-Phosphoseryl-tRNA(Sec) + Selenophosphoric acid => L-Selenocysteinyl-tRNA(Sec). O-Phosphoseryl-tRNA(Sec) + Selenophosphoric acid + H2O <=> L-Selenocysteinyl-tRNA(Sec) + 2 Orthophosphate (R08224, EC 2.9.1.2). Catalysed by O-phospho-L-seryl-tRNASec:L-selenocysteinyl-tRNA synthase: SEPSECS (112400031).
  Dimethyl selenide <=> Trimethylselenonium. S-Adenosyl-L-methionine + Dimethyl selenide <=> S-Adenosyl-L-homocysteine + Trimethylselenonium (R09370, EC 2.1.1.96). Catalysed by methyltransferase: INMT (112406305).
  Selenate => Adenylyl selenate. ATP + Selenate <=> Diphosphate + Adenylyl selenate (R04929, EC 2.7.7.4). Catalysed by 3'-phosphoadenosine 5'-phosphosulfate synthase: PAPSS2 (112399569), 112404053.
  Se-Methyl-L-selenocysteine => Methaneselenol. Se-Methyl-L-selenocysteine + H2O <=> Pyruvate + Ammonia + Methaneselenol (R09366, EC 4.4.1.1, 4.4.1.13). Catalysed by kynurenine---oxoglutarate transaminase / cysteine-S-conjugate beta-lyase / glutamine---phenylpyruvate transaminase: KYAT3 (112398859), KYAT1 (112411477); cystathionine gamma-lyase: CTH (112392756).
  Se-Methyl-L-selenocysteine => Methylselenopyruvate. Se-Methyl-L-selenocysteine + 4-Methylthio-2-oxobutanoic acid <=> Methylselenopyruvate + L-Methionine (R09373, EC 2.6.1.-). Catalysed by kynurenine---oxoglutarate transaminase / cysteine-S-conjugate beta-lyase / glutamine---phenylpyruvate transaminase: KYAT3, KYAT1.
  L-Selenocystathionine => Selenohomocysteine. L-Selenocystathionine + H2O <=> Selenohomocysteine + Ammonia + Pyruvate (R04941, EC 4.4.1.13). Catalysed by kynurenine---oxoglutarate transaminase / cysteine-S-conjugate beta-lyase / glutamine---phenylpyruvate transaminase: KYAT3, KYAT1.
  Selenohomocysteine => L-Selenomethionine. Selenohomocysteine + 5-Methyltetrahydropteroyltri-L-glutamate <=> L-Selenomethionine + Tetrahydropteroyltri-L-glutamate (R09365, EC 2.1.1.13). Catalysed by 5-methyltetrahydrofolate--homocysteine methyltransferase: MTR (112410743).
  L-Selenomethionine => Methaneselenol. L-Selenomethionine + H2O <=> Methaneselenol + Ammonia + 2-Oxobutanoate (R04770, EC 4.4.1.1). Catalysed by cystathionine gamma-lyase: CTH.
  L-Selenomethionine => Selenomethionyl-tRNA(Met). ATP + L-Selenomethionine + tRNA(Met) <=> AMP + Diphosphate + Selenomethionyl-tRNA(Met) (R04773, EC 6.1.1.10). Catalysed by methionyl-tRNA synthetase: MARS1 (112394392), MARS2 (112407886).
  Selenite => Hydrogen selenide. Hydrogen selenide + 3 NADP+ + 3 H2O <=> Selenite + 3 NADPH + 5 H+ (R03596, EC 1.8.1.9). Catalysed by thioredoxin reductase (NADPH): TXNRD1 (112391066), TXNRD3 (112411953), TXNRD2 (112412223).
  L-Seryl-tRNA(Sec) => O-Phosphoseryl-tRNA(Sec). L-Seryl-tRNA(Sec) + ATP <=> O-Phosphoseryl-tRNA(Sec) + ADP (R08223, EC 2.7.1.164). Catalysed by O-phosphoseryl-tRNA(Sec) kinase: PSTK (112403213).
  Methylselenic acid => Methaneselenol. 2 NADPH + 2 H+ + Methylselenic acid <=> 2 NADP+ + 2 H2O + Methaneselenol (R09372, EC 1.8.1.9). Catalysed by thioredoxin reductase (NADPH): TXNRD1, TXNRD3, TXNRD2.
